Organism: Bradyrhizobium archetypum. Proteins placed by automatic annotation (unreviewed entries).

Sub-pathway: CO(2) and formate from oxalate
Step 1 of 2: formyl-CoA transferase (EC 2.8.3.16). Genes: frc (HCN50_05670, A0A7Y4H2Z2)
  formyl-CoA + oxalate = oxalyl-CoA + formate [RHEA:16545]

Pathway: oxalate degradation (metabolic intermediate degradation) in Bradyrhizobium archetypum.
